Organism: Solanum lycopersicum
Source: MapMan bin assignment (MapMan store resource 539)

Genes assigned to this bin (3):
- Solyc02g070330
- LOC101246828 (small ribosomal subunit protein eS4)
- Solyc02g070340

MapMan bin: Protein biosynthesis > ribosome biogenesis > small ribosomal subunit (SSU) > SSU proteome > component eS4
Identifier: 17.1.3.1.4
Parent bin: Protein biosynthesis > ribosome biogenesis > small ribosomal subunit (SSU) > SSU proteome
